One subsystem of EMBL GEMs Actinocatenispora sera NRRL B 24477, a genome-scale metabolic model of Actinocatenispora sera NRRL B 24477: 35 reactions and 33 genes.
The model file names no subsystems; reactions are grouped by the subsystem or pathway that their identifiers have in BiGG, VMH, KEGG or MetaCyc, so a group may be only a fragment of its pathway.

reaction | equation | compartment | EC | gene rule | PMID
Acetylornithine deacetylase | N2-Acetyl-L-ornithine + H2O -> Acetate + Ornithine | cytosol | 3.5.1.16 | WP_084131477.1 | -
Ornithine carbamoyltransferase | Carbamoyl phosphate + Ornithine <-> L-Citrulline + H+ + Phosphate | cytosol | 2.1.3.3 | WP_084131449.1 | -
Argininosuccinate synthase | L-Aspartate + ATP + L-Citrulline -> AMP + N(omega)-(L-Arginino)succinate + H+ + Diphosphate | cytosol | 6.3.4.5 | WP_030449792.1 | -
Argininosuccinate lyase | N(omega)-(L-Arginino)succinate <-> L-Arginine + Fumarate | cytosol | 4.3.2.1 | WP_030449792.1 or WP_084131446.1 | -
Ornithine cyclodeaminase | Ornithine -> Ammonium + L-Proline | cytosol | 4.3.1.12 | WP_030444787.1 or WP_030447999.1 | -
Proline dehydrogenase | FAD + L-Proline -> 1-Pyrroline-5-carboxylate + FADH2 + H+ | cytosol | 1.5.99.8 | WP_030446929.1 | -
1-pyrroline-5-carboxylate dehydrogenase | 1-Pyrroline-5-carboxylate + 2 H2O + NAD+ -> L-Glutamate + H+ + NADH | cytosol | 1.5.1.12 | WP_030449377.1 | -
N-acetylglutamate synthase | Acetyl-CoA + L-Glutamate -> N-Acetyl-L-glutamate + CoA + H+ | cytosol | 2.3.1.1 | WP_030446093.1 or WP_084131574.1 | -
Acetylglutamate kinase | N-Acetyl-L-glutamate + ATP -> N-Acetyl-L-glutamyl 5-phosphate + ADP | cytosol | 2.7.2.8 | WP_084131452.1 | -
N-acetyl-g-glutamyl-phosphate reductase | N-Acetyl-L-glutamate 5-semialdehyde + NADP+ + Phosphate <-> N-Acetyl-L-glutamyl 5-phosphate + H+ + NADPH | cytosol | 1.2.1.38 | WP_030446094.1 | -
Acetylornithine transaminase | N2-Acetyl-L-ornithine + 2-Oxoglutarate <-> N-Acetyl-L-glutamate 5-semialdehyde + L-Glutamate | cytosol | 2.6.1.11 | WP_030445703.1 or WP_035296576.1 | -
N-acetylornithine deacetylase | N-Acetyl-L-glutamate 5-semialdehyde + H2O -> Acetate + L-Glutamate 5-semialdehyde | cytosol | - | WP_084131477.1 | -
L-glutamate 5-semialdehyde dehydratase (spontaneous) | L-Glutamate 5-semialdehyde -> 1-Pyrroline-5-carboxylate + H+ + H2O | cytosol | - | none (spontaneous) | -
Pyrroline-5-carboxylate reductase | 1-Pyrroline-5-carboxylate + 2 H+ + NADPH -> NADP+ + L-Proline | cytosol | 1.5.1.2 | WP_030448967.1 | -
Pyrroline-5-carboxylate reductase(nadh) | 1-Pyrroline-5-carboxylate + 2 H+ + NADH -> NAD+ + L-Proline | cytosol | 1.5.99.8 | WP_030448967.1 | -
Glutamate 5-kinase | ATP + L-Glutamate -> ADP + L-Glutamate 5-phosphate | cytosol | 2.7.2.11 | WP_051802797.1 | -
Glutamate-5-semialdehyde dehydrogenase | L-Glutamate 5-phosphate + H+ + NADPH -> L-Glutamate 5-semialdehyde + NADP+ + Phosphate | cytosol | 1.2.1.41 | WP_030448750.1 | -
Glutamate 5 semialdehyde dehydrogenase | L-Glutamate 5-phosphate + H+ + NADH -> L-Glutamate 5-semialdehyde + NAD+ + Phosphate | cytosol | 1.2.1.41 | WP_030448750.1 | -
2-keto-4-methylthiobutyrate transamination | L-Glutamate + 2-keto-4-methylthiobutyrate -> 2-Oxoglutarate + L-Methionine | cytosol | 2.6.1.5, 2.6.1.57 | WP_030447720.1 | -
4-aminobutyrate transaminase | 4-Aminobutanoate + 2-Oxoglutarate -> L-Glutamate + Succinic semialdehyde | cytosol | 2.6.1.19 | WP_030445703.1 or WP_030447476.1 | -
Gamma-hydroxybutyrate dehydrogenase (NADH) | H+ + NADH + Succinic semialdehyde <-> Gamma-hydroxybutyrate + NAD+ | cytosol | 1.1.1.61 | WP_030446085.1 | -
Succinate-semialdehyde dehydrogenase (NAD) | H2O + NAD+ + Succinic semialdehyde -> 2 H+ + NADH + Succinate | cytosol | 1.2.1.24 | WP_051802524.1 or (WP_030444497.1 and WP_030444762.1) | -
Succinate-semialdehyde dehydrogenase (NADP) | H2O + NADP+ + Succinic semialdehyde -> 2 H+ + NADPH + Succinate | cytosol | 1.2.1.79 | WP_030444497.1 or WP_030444762.1 or WP_051802524.1 or (WP_030444497.1 and WP_030444762.1) | -
Putrescine Transaminase | 2-Oxoglutarate + Putrescine -> 4-Aminobutanal + L-Glutamate | cytosol | 2.6.1.82 | WP_030447476.1 | -
Aminobutyraldehyde dehydrogenase | 4-Aminobutanal + H2O + NAD+ -> 4-Aminobutanoate + 2 H+ + NADH | cytosol | 1.2.1.3 | WP_030444981.1 | -
Adenosylmethionine decarboxylase | S-Adenosyl-L-methionine + H+ -> S-Adenosylmethioninamine + CO2 | cytosol | 4.1.1.50 | - | -
Spermidine synthase | S-Adenosylmethioninamine + Putrescine -> 5-Methylthioadenosine + H+ + Spermidine | cytosol | 2.5.1.16 | WP_084131104.1 | -
Methylthioadenosine nucleosidase | 5-Methylthioadenosine + H2O -> 5-Methylthio-D-ribose + Adenine | cytosol | 3.2.2.9 | WP_030448815.1 | -
5  methylthioadenosine phosphorylase | 5-Methylthioadenosine + Phosphate -> Adenine + 5-Methylthio-5-deoxy-D-ribose 1-phosphate | cytosol | 2.4.2.28 | WP_084132733.1 | -
5-methylthioribose-1-phosphate isomerase | 5-Methylthio-5-deoxy-D-ribose 1-phosphate <-> 5-Methylthio-5-deoxy-D-ribulose 1-phosphate | cytosol | 5.3.1.23 | WP_084132157.1 | -
5-Methylthio-5-deoxy-D-ribulose 1-phosphate dehydratase | 5-Methylthio-5-deoxy-D-ribulose 1-phosphate -> H2O + 2,3-diketo-5-methylthio-1-phosphopentane | cytosol | 4.2.1.109 | - | -
2,3-diketo-5-methylthio-1-phosphopentane degradation reaction | 3 H2O + 2 NAD+ + 2,3-diketo-5-methylthio-1-phosphopentane -> Formate + 4 H+ + 2 NADH + Phosphate + 2-keto-4-methylthiobutyrate | cytosol | - | - | -
Agmatinase | Agmatine + H2O -> Putrescine + Urea | cytosol | 3.5.3.11 | WP_051801555.1 | -
Aminopeptidase (pro-gly) | H2O + L-Prolinylglycine -> Glycine + L-Proline | cytosol | - | WP_030447891.1 or WP_030449136.1 | -
Carbamoyl-phosphate synthase (glutamine-hydrolysing) | 2 ATP + L-Glutamine + H2O + Bicarbonate -> 2 ADP + Carbamoyl phosphate + L-Glutamate + 2 H+ + Phosphate | cytosol | 6.3.5.5 | WP_030447323.1 or WP_030447324.1 | -

Subsystem: Arginine and proline metabolism